# Selenocompound metabolism - Methanomethylophilus alvi
KEGG pathway max00450
Organism: Methanomethylophilus alvi (Prokaryotes > Archaea > Thermoplasmatota > Methanomethylophilus)
Projected from a reference pathway through KEGG orthologs, so not all of it need apply to this organism.
Class: Metabolism > Metabolism of other amino acids

Reactions
L-Selenocysteine => L-Alanine + Hydrogen selenide. L-Selenocysteine + Reduced acceptor <=> Hydrogen selenide + L-Alanine + Acceptor (R03599, EC 4.4.1.16). Catalysed by cysteine desulfurase / selenocysteine lyase: MMALV_07230, MMALV_09350.
L-Selenocystathionine => Selenohomocysteine. L-Selenocystathionine + H2O <=> Selenohomocysteine + Ammonia + Pyruvate (R04941, EC 4.4.1.13). Catalysed by cysteine-S-conjugate beta-lyase: MMALV_09480.
L-Selenomethionine => Selenomethionyl-tRNA(Met). ATP + L-Selenomethionine + tRNA(Met) <=> AMP + Diphosphate + Selenomethionyl-tRNA(Met) (R04773, EC 6.1.1.10). Catalysed by methionyl-tRNA synthetase: MMALV_06600.
Selenite => Hydrogen selenide. Hydrogen selenide + 3 NADP+ + 3 H2O <=> Selenite + 3 NADPH + 5 H+ (R03596, EC 1.8.1.9). Catalysed by thioredoxin reductase (NADPH): MMALV_16510.
Methylselenic acid => Methaneselenol. 2 NADPH + 2 H+ + Methylselenic acid <=> 2 NADP+ + 2 H2O + Methaneselenol (R09372, EC 1.8.1.9). Catalysed by thioredoxin reductase (NADPH): MMALV_16510.
